Organism: Erigeron canadensis
Source: MapMan bin assignment (PLAZA 5.0)

Genes assigned to this bin (2):
- ECA236G1052
- ECA247G3713

MapMan bin: Solute transport > carrier-mediated transport > fatty acid transporter (FAX)
Identifier: 24.2.21
Parent bin: Solute transport > carrier-mediated transport
